MapMan bin: Cell wall organisation > pectin > rhamnogalacturonan I
Species: Triticum dicoccoides
Database: MapMan bin assignment (PLAZA 5.0)
Identifier: 21.3.2
Parent bin: Cell wall organisation > pectin
Child terms with annotated genes: Cell wall organisation > pectin > rhamnogalacturonan I > biosynthesis (20); Cell wall organisation > pectin > rhamnogalacturonan I > modification and degradation (56)

Cell wall organisation > pectin > rhamnogalacturonan I > biosynthesis (20):
TRIDC6BG049660, TRIDC2AG025950, TRIDC7BG047610, LOC119330465, TRIDC3BG015430, LOC119338321, TRIDC3AG011440, LOC119301926, TRIDC5BG041620, LOC119296275, LOC119317722, TRIDC6BG051620, TRIDC7AG054860, LOC119285579, TRIDC4AG002440, LOC119329637, TRIDC6AG042510, LOC119337399, TRIDC2BG030440, TRIDC4BG049160

Cell wall organisation > pectin > rhamnogalacturonan I > modification and degradation (56):
LOC119276150, LOC119285153, LOC119285541, LOC119286024, LOC119286195, LOC119286216, LOC119286684, LOC119287066, LOC119287291, LOC119288723, LOC119290955, LOC119291516, LOC119293531, LOC119293760, LOC119295063, LOC119295562, LOC119295591, LOC119295614, LOC119299754, LOC119300914, LOC119302682, LOC119308293, LOC119308392, LOC119308429, LOC119311359,
LOC119317823, LOC119322594, LOC119323509, LOC119324766, LOC119337384, LOC119349151, LOC119349209, LOC119355770, LOC119364910, LOC119366142, TRIDC1AG002460, TRIDC1AG006150, TRIDC1AG052280, TRIDC1AG052790, TRIDC2AG011420, TRIDC2AG052070, TRIDC2AG073320, TRIDC2BG013900, TRIDC2BG055410, TRIDC3AG031080, TRIDC3BG077280, TRIDC4AG007160, TRIDC4AG027790, TRIDC4BG004490, TRIDC4BG034570,
TRIDC4BG043870, TRIDC5AG022680, TRIDC5AG023450, TRIDC6AG026940, TRIDC6AG037660, TRIDC7AG050800
